One subsystem of AGORA2 Bacillus simplex ERR2221243, a genome-scale metabolic model of Bacillus simplex ERR2221243, version 2.01: 19 reactions and 11 genes.

- 8 H2O + starch, structure 1 (1,6-{7[1,4-Glc], 4[1,4-Glc]}) -> 8 D-glucose + starch, structure 2 (1,6-{2[1,4-Glc], [1,4-Glc]}) in the extracellular space. Alpha-Amylase, Extracellular (Strch1 -> Strch2), no gene assigned. MetaNetX MNXR95832.
- H2O + starch, structure 2 (1,6-{2[1,4-Glc], [1,4-Glc]}) -> D-glucose + Maltose in the extracellular space. Oligo-1, 6-Glucosidase (Strch2 ->Strch3), Extracellular, no gene assigned. MetaNetX MNXR102084.
- cellobiose + H2O -> 2 D-glucose in the cytosol. 1,4-beta-D-Glucan glucohydrolase (EC 3.2.1.21), encoded by ERR2221243.contigs.RAST.CDS.2843. MetaNetX MNXR6106.
- H2O + alpha-Methyl-D-glucoside <-> D-glucose + methanol in the cytosol. beta-glucosidase (methyl-alpha-D-glucoside) (EC 3.2.1.21), encoded by ERR2221243.contigs.RAST.CDS.2843. MetaNetX MNXR94312.
- H2O + beta-Methylglucoside <-> D-glucose + methanol in the cytosol. beta-glucosidase (EC 3.2.1.21), encoded by ERR2221243.contigs.RAST.CDS.2843. MetaNetX MNXR94313.
- Dextrin + 5 H2O -> 6 D-glucose in the cytosol. Maltodextrin glucosidase (dextrin) (EC 3.2.1.20), encoded by ERR2221243.contigs.RAST.CDS.3776 or ERR2221243.contigs.RAST.CDS.1640. MetaNetX MNXR94314.
- H2O + Sucrose 6-phosphate -> D-Fructose + D-Glucose 6-phosphate in the cytosol. beta-fructofuranosidase (EC 3.2.1.26), encoded by ERR2221243.contigs.RAST.CDS.515 or ERR2221243.contigs.RAST.CDS.1957. MetaNetX MNXR82862.
- ADP alpha-D-glucoside(2-) -> ADP + Glycogen + H+ in the cytosol. glycogen synthase (ADPGlc) (EC 2.4.1.21), encoded by ERR2221243.contigs.RAST.CDS.5578. MetaNetX MNXR80378.
- H2O + Isomaltose, Brachiose -> 2 D-glucose in the cytosol. Isomaltose 6-alpha-D-glucanohydrolase (EC 3.2.1.10), encoded by ERR2221243.contigs.RAST.CDS.3776 or ERR2221243.contigs.RAST.CDS.1640. MetaNetX MNXR93734.
- H2O + maltoheptaose -> D-glucose + Maltohexaose in the cytosol. Maltodextrin glucosidase (maltoheptaose) (EC 3.2.1.1), encoded by ERR2221243.contigs.RAST.CDS.3776 or ERR2221243.contigs.RAST.CDS.1640. MetaNetX MNXR94230.
- H2O + Maltohexaose -> D-glucose + maltopentaose in the cytosol. Maltodextrin glucosidase (maltohexaose) (EC 3.2.1.1), encoded by ERR2221243.contigs.RAST.CDS.3776 or ERR2221243.contigs.RAST.CDS.1640. MetaNetX MNXR94229.
- H2O + maltopentaose -> D-glucose + Maltotetraose in the cytosol. Maltodextrin glucosidase (maltopentaose) (EC 3.2.1.1), encoded by ERR2221243.contigs.RAST.CDS.3776 or ERR2221243.contigs.RAST.CDS.1640. MetaNetX MNXR93798.
- H2O + Maltotetraose -> D-glucose + maltotriose in the cytosol. Maltodextrin glucosidase (maltotetraose) (EC 3.2.1.1), encoded by ERR2221243.contigs.RAST.CDS.1640 or ERR2221243.contigs.RAST.CDS.3776. MetaNetX MNXR94228.
- H2O + maltotriose -> D-glucose + Maltose in the cytosol. Maltodextrin Glucosidase (Maltotriose) (EC 3.2.1.20), encoded by ERR2221243.contigs.RAST.CDS.1640 or ERR2221243.contigs.RAST.CDS.3776. MetaNetX MNXR101619.
- Maltose + 2 phosphate -> 2 D-Glucose 1-phosphate + H2O in the cytosol. 4-alpha-D-glucosyltransferase (dephosphorylating), irreversible (EC 2.7.7.33), no gene assigned. MetaNetX MNXR35544.
- H2O + Maltose -> 2 D-glucose in the cytosol. Alpha-Glucosidase (EC 3.2.1.20), encoded by (ERR2221243.contigs.RAST.CDS.1640 or ERR2221243.contigs.RAST.CDS.3776) or (ERR2221243.contigs.RAST.CDS.2220 or ERR2221243.contigs.RAST.CDS.1615). KEGG R00028; MetaNetX MNXR101350.
- Acetyl-CoA + Maltose <-> Acetyl-maltose + CoA in the cytosol. maltose O-acetyltransferase (EC 2.3.1.79), encoded by ERR2221243.contigs.RAST.CDS.1874. MetaNetX MNXR3392.
- H2O + alpha,alpha-Trehalose 6-phosphate -> D-Glucose 6-phosphate + D-glucose in the cytosol. trehalose-6-phosphate hydrolase (EC 3.2.1.93), encoded by ERR2221243.contigs.RAST.CDS.1572. MetaNetX MNXR93690.
- H2O + Trehalose -> 2 D-glucose in the cytosol. Alpha, Alpha-Trehalase (EC 3.2.1.28), encoded by ERR2221243.contigs.RAST.CDS.29. KEGG R06103; MetaNetX MNXR95163.

Subsystem: Starch and sucrose metabolism